Vitamins and Cofactor Biosynthesis in Ectothiorhodospira marina DSM 241
Subsystem of EMBL GEMs Ectothiorhodospira marina DSM 241, a genome-scale metabolic model of Ectothiorhodospira marina DSM 241. It holds 7 reactions and 5 genes.
The model file names no subsystems; reactions are grouped by the subsystem or pathway that their identifiers have in BiGG, VMH, KEGG or MetaCyc, so a group may be only a fragment of its pathway.

reaction | equation | compartment | EC | gene rule | PMID
HMPK2: Hydroxymethylpyrimidine kinase (CTP) | 4-Amino-5-hydroxymethyl-2-methylpyrimidine + CTP -> 4-Amino-2-methyl-5-phosphomethylpyrimidine + CDP + H+ | cytosol | - | WP_090255331.1 | -
HMPK3: Hydroxymethylpyrimidine kinase (UTP) | 4-Amino-5-hydroxymethyl-2-methylpyrimidine + UTP -> 4-Amino-2-methyl-5-phosphomethylpyrimidine + H+ + UDP | cytosol | - | WP_090255331.1 | -
HMPK4: Hydroxymethylpyrimidine kinase (GTP) | 4-Amino-5-hydroxymethyl-2-methylpyrimidine + GTP -> 4-Amino-2-methyl-5-phosphomethylpyrimidine + GDP + H+ | cytosol | - | WP_090255331.1 | -
PPNCL: Phosphopantothenate-cysteine ligase | D-4'-Phosphopantothenate + CTP + L-Cysteine -> N-((R)-4-Phosphopantothenoyl)-L-cysteine + CDP + H+ + Phosphate | cytosol | 6.3.2.5 | WP_090251913.1 | -
CPPPGOAN2: Oxygen Independent coproporphyrinogen-III oxidase | 2 S-Adenosyl-L-methionine + Coproporphyrinogen III + 2 NADPH + 2 Ferredoxin (oxidized form 4:2) -> 2 CO2 + 2 5'-Deoxyadenosine + 2 H+ + 2 L-Methionine + 2 NADP+ + Protoporphyrinogen IX + 2 Ferredoxin (reduced form 4:2) | cytosol | - | WP_090254411.1 | -
MECDPDH4: 2C-methyl-D-erythritol 2,4 cyclodiphosphate dehydratase | 2-C-methyl-D-erythritol 2,4-cyclodiphosphate + H+ + Ferredoxin (reduced form 4:2) -> 1-hydroxy-2-methyl-2-(E)-butenyl 4-diphosphate + H2O + Ferredoxin (oxidized form 4:2) | cytosol | - | WP_090252614.1 | -
PPPGO4: Protoporphyrinogen oxidase (anaerobic, FAD) | 3 FAD + Protoporphyrinogen IX -> 3 FADH2 + Protoporphyrin | cytosol | - | WP_090254182.1 | -